EMBL GEMs Actinoplanes utahensis NRRL 12052: Vitamins and Cofactor Biosynthesis
Organism: Actinoplanes utahensis NRRL 12052
10 reactions and 8 genes.
The model file names no subsystems; reactions are grouped by the subsystem or pathway that their identifiers have in BiGG, VMH, KEGG or MetaCyc, so a group may be only a fragment of its pathway.

- CoA + H2O => 2 H+ + Pantetheine 4'-phosphate + Adenosine 3',5'-bisphosphate in the cytosol. Acyl Carrier Protein Synthase (EC 3.6.1.-), encoded by WP_043533069.1.
- Chorismate + H+ + IMP + Phosphoenolpyruvate => CO2 + 2 Phosphate + Pyruvate + Futalosine in the cytosol. Futalosine synthase, encoded by WP_043522805.1.
- H2O + Futalosine => Hypoxanthine + De-hypoxanthine futalosine in the cytosol. Futalosine hydrolase (EC 3.2.2.26), no gene assigned.
- 2 S-Adenosyl-L-methionine + 2 Flavodoxin reduced + De-hypoxanthine futalosine => 2 5'-Deoxyadenosine + 2 Flavodoxin semi oxidized + 2 L-Methionine + Cyclic de-hypoxanthine futalosine in the cytosol. Dehypoxanthinylfutalosine cyclase, encoded by WP_043522798.1 or WP_043522820.1.
- Cyclic de-hypoxanthine futalosine => 1,4-Dihydroxy-2-naphthoate + D-Glyceraldehyde in the cytosol. 1,4-dihydroxy-6-naphthoate synthase, encoded by WP_052163222.1.
- 4-Amino-5-hydroxymethyl-2-methylpyrimidine + CTP => 4-Amino-2-methyl-5-phosphomethylpyrimidine + CDP + H+ in the cytosol. Hydroxymethylpyrimidine kinase (CTP), encoded by WP_043531043.1.
- 4-Amino-5-hydroxymethyl-2-methylpyrimidine + UTP => 4-Amino-2-methyl-5-phosphomethylpyrimidine + H+ + UDP in the cytosol. Hydroxymethylpyrimidine kinase (UTP), encoded by WP_043531043.1.
- 4-Amino-5-hydroxymethyl-2-methylpyrimidine + GTP => 4-Amino-2-methyl-5-phosphomethylpyrimidine + GDP + H+ in the cytosol. Hydroxymethylpyrimidine kinase (GTP), encoded by WP_043531043.1.
- 2-C-methyl-D-erythritol 2,4-cyclodiphosphate + H+ + Ferredoxin (reduced form 4:2) => 1-hydroxy-2-methyl-2-(E)-butenyl 4-diphosphate + H2O + Ferredoxin (oxidized form 4:2) in the cytosol. 2C-methyl-D-erythritol 2,4 cyclodiphosphate dehydratase, encoded by WP_043532626.1.
- D-4'-Phosphopantothenate + CTP + L-Cysteine => N-((R)-4-Phosphopantothenoyl)-L-cysteine + CDP + H+ + Phosphate in the cytosol. Phosphopantothenate-cysteine ligase (EC 6.3.2.5), encoded by WP_043528488.1.

Genes: WP_043533069.1, WP_052163222.1, WP_043522798.1, WP_043522820.1, WP_043522805.1, WP_043531043.1, WP_043532626.1, WP_043528488.1